A KEGG organism pathway
Organism: Panthera leo (lion) (Eukaryotes > Animals > Mammals > Carnivora)
The steps and any description are KEGG's general ones. This genome's genes are matched to them by orthology.

[Interactions and regulation (reference wiring, genes placed by orthology)]
* Key: -> activation, -| inhibition, => induced expression, =| repressed expression, --- binding, -+- dissociation, ..> indirect effect, -/- lost interaction, ... state change.
* Angiotensin (1-7) -> MAS1
* Angiotensin II -> AGTR1
* Angiotensin A -> AGTR1
* Angiotensin IV -> LNPEP
* Angiotensin III -> AGTR1

[Genes]
* LNPEP (122223115): cystinyl aminopeptidase [K01257; EC 3.4.11.3]
* ACE (122205834): peptidyl-dipeptidase A [K01283; EC 3.4.15.1]
* 122205836: peptidyl-dipeptidase A [K01283; EC 3.4.15.1]
* PRCP (122199853): lysosomal Pro-X carboxypeptidase [K01285; EC 3.4.16.2]
* 122221283: cathepsin G [K01319; EC 3.4.21.20]
* PREP (122220224): prolyl oligopeptidase [K01322; EC 3.4.21.26]
* KLK1 (122208660): tissue kallikrein [K01325; EC 3.4.21.35]
* 122208661: tissue kallikrein [K01325; EC 3.4.21.35]
* REN (122212269): renin [K01380; EC 3.4.23.15]
* MME (122229932): neprilysin [K01389; EC 3.4.24.11]
* THOP1 (122213730): thimet oligopeptidase [K01392; EC 3.4.24.15]
* NLN (122220655): neurolysin [K01393; EC 3.4.24.16]
* AGTR1 (122229703): angiotensin II receptor type 1 [K04166]
* MAS1 (122219221): proto-oncogene Mas [K04303]
* CPA3 (122229701): carboxypeptidase A3 [K08780; EC 3.4.17.1]
* AGT (122201886): angiotensinogen [K09821]
* ANPEP (122221114): aminopeptidase N [K11140; EC 3.4.11.2]
* ENPEP (122217947): glutamyl aminopeptidase [K11141; EC 3.4.11.7]
* CTSA (122215472): cathepsin A (carboxypeptidase C) [K13289; EC 3.4.16.5]

The pathway described above: Renin-angiotensin system - Panthera leo (lion)
KEGG pathway plez04614
Class: Organismal Systems > Endocrine system
